Organism: Tinamus guttatus. Proteins placed by automatic annotation (unreviewed entries).

Member: phosphatidate phosphatase (EC 3.1.3.4); diacylglycerol diphosphate phosphatase (EC 3.6.1.75); 2-lysophosphatidate phosphatase (EC 3.1.3.106). Genes: N309_08666 (A0A099ZUP7)
  a 1,2-diacyl-sn-glycero-3-phosphate + H2O = a 1,2-diacyl-sn-glycerol + phosphate [RHEA:27429]
  N-(octanoyl)-sphing-4-enine-1-phosphate + H2O = N-octanoylsphing-4-enine + phosphate [RHEA:62040]
  sphing-4-enine 1-phosphate + H2O = sphing-4-enine + phosphate [RHEA:27518]
  a monoacyl-sn-glycero-3-phosphate + H2O = a monoacylglycerol + phosphate [RHEA:46736]
  1,2-dihexadecanoyl-sn-glycero-3-phosphate + H2O = 1,2-dihexadecanoyl-sn-glycerol + phosphate [RHEA:43236]
  N-(9Z-octadecenoyl)-ethanolamine phosphate + H2O = N-(9Z-octadecenoyl) ethanolamine + phosphate [RHEA:62160]
  1,2-di-(9Z-octadecenoyl)-sn-glycero-3-phosphate + H2O = 1,2-di-(9Z-octadecenoyl)-sn-glycerol + phosphate [RHEA:43244]
  (9Z)-octadecenoyl-sn-glycero-3-phosphate + H2O = (9Z-octadecenoyl)-glycerol + phosphate [RHEA:50884]
  an N-acylsphing-4-enine 1-phosphate + H2O = an N-acylsphing-4-enine + phosphate [RHEA:33743]
  1-(9Z-octadecenoyl)-sn-glycero-3-phosphate + H2O = 1-(9Z-octadecenoyl)-sn-glycerol + phosphate [RHEA:39835]
  a 1,2-diacyl-sn-glycerol 3-diphosphate + H2O = a 1,2-diacyl-sn-glycero-3-phosphate + phosphate + H(+) [RHEA:27449]
  1-hexadecanoyl-2-(9Z-octadecenoyl)-sn-glycero-3-phosphate + H2O = 1-hexadecanoyl-2-(9Z-octadecenoyl)-sn-glycerol + phosphate [RHEA:41255]
  a 1-acyl-sn-glycero-3-phosphate + H2O = a 1-acyl-sn-glycerol + phosphate [RHEA:33155]
Other members. Genes: N309_01461 (A0A099YXJ1), N309_11476 (A0A099Z060), N309_12443 (A0A099ZK13), N309_10377 (A0A099ZPK7)

Pathway: phospholipid metabolism (lipid metabolism) in Tinamus guttatus.
